Organism: Sorghum bicolor
Source: SorghumBicolorCyc table of 20230103 (computationally predicted pathway/genome database)

Steps:
1. H+ + H2O + cytidine => uridine + ammonium (EC 3.5.4.5)
   enzyme: cytidine deaminase, encoded by Sobic.003G275300, Sobic.008G098400, Sobic.001G261480
2. uridine + ATP => H+ + UMP + ADP (EC 2.7.1.48)
   enzyme: uridine kinase, encoded by Sobic.003G129300, Sobic.008G156700, Sobic.008G190400, Sobic.004G265800, Sobic.004G000100, Sobic.007G194700, Sobic.006G037700, Sobic.002G257200
3. cytidine + ATP => CMP + ADP + H+ (EC 2.7.1.48, 2.7.1.213)
   no enzyme is linked to this step in the database

Genes (11): Sobic.003G275300, Sobic.008G098400, Sobic.001G261480, Sobic.003G129300, Sobic.008G156700, Sobic.008G190400, Sobic.004G265800, Sobic.004G000100, Sobic.007G194700, Sobic.006G037700, Sobic.002G257200

Pathway name: pyrimidine ribonucleosides salvage I

Identifier: PWY-7193
Pathway class: Pyrimidine Nucleotide Salvage
Part of: superpathway of pyrimidine ribonucleosides salvage
Linked pathways: CMP -> CMP phosphorylation; UMP -> UTP and CTP de novo biosynthesis
Evidence in the reference record: experimental

Summary (from the reference record of this pathway):
General Background The essential ribonucleoside triphosphates (UTP and CTP) can be synthesized either de novo (see superpathway of pyrimidine ribonucleotides de novo biosynthesis) or by utilizing free pyrimidine bases (uracil and cytosine) or their nucleosides (uridine and cytidine) by importing them from the environment. Both free bases and nucleosides can be imported into the cell by specialized transporters [PMID 8982282, 22616996, 22857534]. On the other hand, nucleotides (which are phosphorylated) can not be imported due to their negative charge, and thus can not be salvaged from the environment. Salvage is very important for many types of organisms and cells. Studies with the plant Arabidopsis thaliana showed that uracil salvage is necessary for early development [PMID 19563437] and that uridine salvage plays a crucial role in photoassimilate allocation and partioning [PMID 21828290]. The inability to salvage uracil caused a light-dependent dramatic pale-green to albino phenotype, dwarfism and the inability to produce viable progeny in loss-of-function mutants [PMID 19563437]. In mammals it is generally accepted that only the liver and kidney maintain de novo pyrimidine and purine synthesis, and supply other tissues and organs, including the brain, with pyrimidine nucleosides (mainly uridine) and purine nucleosides and bases for nucleotide synthesis [PMID 11782482, 15772079, 16769123]. Any of the pyrimidine bases and pyrimidine nucleosides can in theory serve as a total source of pyrimidine for ribonucleoside triphosphates biosynthesis (and subsequently for deoxyribonucleoside triphosphates synthesis). It is well documented that yeast prefer to salvage nucleobases, while animals prefer the salvage of nucleosides. About This Pathway The key enzyme in this salvage pathway is uridine-cytidine kinase (also known as uridine kinase, EC 2.7.1.48). This enzyme catalyzes the phosphorylation of the nucleosides uridine and cytidine to their monophosphate forms. The enzyme is found in archaea, bacteria, fungi, plants and animals, although some differences exists among the enzymes. For example, the enzyme from Escherichia coli prefers GTP as the phosphate donor [PMID 211379], while the mammalian enzyme prefers ATP. The enzymes from Arabidopsis thaliana are dual-domain proteins, with the second domain resembling EC 2.4.2.9, uracil phosphoribosyltransferase, although they were shown to lack such activity [PMID 19563437]. Another enzyme that participates in the salvage of nucleosides is cytidine deaminase (EC 3.5.4.5). It has been shown in Escherichia coli that exogenously supplied cytidine is not directly converted to CMP. Instead, a very active cytidine deaminase converts it rapidly to uridine, which is phosphorylated to UMP, and eventually converted to UTP and CTP. However, exogenously supplied cytidine will be phosphorylated to CMP if cytidine deaminase is blocked by mutation. This pathway was shown to be the exclusive pyrimidine ribonucleoside salvage pathway operating in potato tubers [PMID 12244448].
